DNA replication - Tenacibaculum todarodis
KEGG pathway ten03030
Organism: Tenacibaculum todarodis (Prokaryotes > Bacteria > Bacteroidota > Tenacibaculum)
Genes are placed on KEGG's reference pathway by orthology. The organism may not use every step.
Only part of this genome's gene assignments is listed here.
Class: Genetic Information Processing > Replication and repair

A complex network of interacting proteins and enzymes is required for DNA replication. Generally, DNA replication follows a multistep enzymatic pathway. At the DNA replication fork, a DNA helicase (DnaB or MCM complex) precedes the DNA synthetic machinery and unwinds the duplex parental DNA in cooperation with the SSB or RPA. On the leading strand, replication occurs continuously in a 5 to 3 direction, whereas on the lagging strand, DNA replication occurs discontinuously by synthesis and joining of short Okazaki fragments. In prokaryotes, the leading strand replication apparatus consists of a DNA polymerase (pol III core), a sliding clamp (beta), and a clamp loader (gamma delta complex). The DNA primase (DnaG) is needed to form RNA primers. Normally, during replication of the lagging-strand DNA template, an RNA primer is removed either by an RNase H or by the 5 to 3 exonuclease activity of DNA pol I, and the DNA ligase joins the Okazaki fragments. In eukaryotes, three DNA polymerases (alpha, delta, and epsilon) have been identified. DNA primase forms a permanent complex with DNA polymerase alpha. PCNA and RFC function as a clamp and a clamp loader. FEN 1 and RNase H1 remove the RNA from the Okazaki fragments and DNA ligase I joins the DNA.

Genes:
LPB136_01500: DNA ligase (NAD(+)) LigA [K01972; EC 6.5.1.2]
LPB136_03905: replicative DNA helicase [K02314; EC 5.6.2.3]
LPB136_08770: DNA primase [K02316; EC 2.7.7.101]
LPB136_12685: DNA polymerase I [K02335; EC 2.7.7.7]
LPB136_08065: DNA polymerase III subunit alpha [K02337; EC 2.7.7.7]
LPB136_05680: DNA polymerase III subunit beta [K02338; EC 2.7.7.7]
LPB136_02510: DNA polymerase III subunit delta [K02340; EC 2.7.7.7]
LPB136_11995: DNA polymerase III subunit delta' [K02341; EC 2.7.7.7]
LPB136_00900: DNA polymerase III subunit epsilon [K02342; EC 2.7.7.7]
LPB136_03750: DNA polymerase III subunit epsilon [K02342; EC 2.7.7.7]
LPB136_04225: DNA polymerase III, subunit gamma and tau [K02343; EC 2.7.7.7]
LPB136_12175: ribonuclease H [K03469; EC 3.1.26.4]
LPB136_07975: ribonuclease HII [K03470; EC 3.1.26.4]
